# Fatty acid degradation - Staphylococcus ureilyticus
KEGG pathway sury00071
Organism: Staphylococcus ureilyticus (Prokaryotes > Bacteria > Bacilli > Staphylococcus)
Projected from a reference pathway through KEGG orthologs, so not all of it need apply to this organism.
Class: Metabolism > Lipid metabolism

Reactions:
- (S)-3-Hydroxyhexadecanoyl-CoA <=> 3-Oxopalmitoyl-CoA. (S)-3-Hydroxyhexadecanoyl-CoA + NAD+ <=> 3-Oxopalmitoyl-CoA + NADH + H+ (R04737, EC 1.1.1.35). Catalysed by 3-hydroxyacyl-CoA dehydrogenase: MUA21_13045.
- 3-Oxopalmitoyl-CoA <=> Tetradecanoyl-CoA + Acetyl-CoA. Tetradecanoyl-CoA + Acetyl-CoA <=> CoA + 3-Oxopalmitoyl-CoA (R03991, EC 2.3.1.16). Catalysed by acetyl-CoA acyltransferase: MUA21_13040.
- (S)-3-Hydroxytetradecanoyl-CoA <=> 3-Oxotetradecanoyl-CoA. (S)-3-Hydroxytetradecanoyl-CoA + NAD+ <=> 3-Oxotetradecanoyl-CoA + NADH (R04739, EC 1.1.1.35). Catalysed by 3-hydroxyacyl-CoA dehydrogenase: MUA21_13045.
- 3-Oxotetradecanoyl-CoA <=> Lauroyl-CoA + Acetyl-CoA. Lauroyl-CoA + Acetyl-CoA <=> CoA + 3-Oxotetradecanoyl-CoA (R03858, EC 2.3.1.16). Catalysed by acetyl-CoA acyltransferase: MUA21_13040.
- (S)-3-Hydroxydodecanoyl-CoA <=> 3-Oxododecanoyl-CoA. (S)-3-Hydroxydodecanoyl-CoA + NAD+ <=> 3-Oxododecanoyl-CoA + NADH + H+ (R04741, EC 1.1.1.35). Catalysed by 3-hydroxyacyl-CoA dehydrogenase: MUA21_13045.
- 3-Oxododecanoyl-CoA <=> Decanoyl-CoA + Acetyl-CoA. Decanoyl-CoA + Acetyl-CoA <=> CoA + 3-Oxododecanoyl-CoA (R04742, EC 2.3.1.16). Catalysed by acetyl-CoA acyltransferase: MUA21_13040.
- (S)-Hydroxydecanoyl-CoA <=> 3-Oxodecanoyl-CoA. (S)-Hydroxydecanoyl-CoA + NAD+ <=> 3-Oxodecanoyl-CoA + NADH + H+ (R04743, EC 1.1.1.35). Catalysed by 3-hydroxyacyl-CoA dehydrogenase: MUA21_13045.
- 3-Oxodecanoyl-CoA <=> Octanoyl-CoA + Acetyl-CoA. Octanoyl-CoA + Acetyl-CoA <=> CoA + 3-Oxodecanoyl-CoA (R03778, EC 2.3.1.16). Catalysed by acetyl-CoA acyltransferase: MUA21_13040.
- (S)-3-Hydroxyoctanoyl-CoA <=> 3-Oxooctanoyl-CoA. (S)-3-Hydroxyoctanoyl-CoA + NAD+ <=> 3-Oxooctanoyl-CoA + NADH + H+ (R04745, EC 1.1.1.35). Catalysed by 3-hydroxyacyl-CoA dehydrogenase: MUA21_13045.
- 3-Oxooctanoyl-CoA <=> Hexanoyl-CoA + Acetyl-CoA. Hexanoyl-CoA + Acetyl-CoA <=> CoA + 3-Oxooctanoyl-CoA (R04747, EC 2.3.1.16). Catalysed by acetyl-CoA acyltransferase: MUA21_13040.
- (S)-Hydroxyhexanoyl-CoA <=> 3-Oxohexanoyl-CoA. (S)-Hydroxyhexanoyl-CoA + NAD+ <=> 3-Oxohexanoyl-CoA + NADH + H+ (R04748, EC 1.1.1.35). Catalysed by 3-hydroxyacyl-CoA dehydrogenase: MUA21_13045.
- 3-Oxohexanoyl-CoA <=> Butanoyl-CoA + Acetyl-CoA. Acetyl-CoA + Butanoyl-CoA <=> CoA + 3-Oxohexanoyl-CoA (R01177, EC 2.3.1.16, 2.3.1.9). Catalysed by acetyl-CoA C-acetyltransferase: MUA21_01545, MUA21_11010; acetyl-CoA acyltransferase: MUA21_13040.
- (S)-3-Hydroxybutanoyl-CoA <=> Acetoacetyl-CoA. (S)-3-Hydroxybutanoyl-CoA + NAD+ <=> Acetoacetyl-CoA + NADH + H+ (R01975, EC 1.1.1.35). Catalysed by 3-hydroxyacyl-CoA dehydrogenase: MUA21_13045.
- Acetoacetyl-CoA <=> Acetyl-CoA. 2 Acetyl-CoA <=> CoA + Acetoacetyl-CoA (R00238, EC 2.3.1.16, 2.3.1.9). Catalysed by acetyl-CoA C-acetyltransferase: MUA21_01545, MUA21_11010; acetyl-CoA acyltransferase: MUA21_13040.
- Hexadecanoic acid <=> Palmitoyl-CoA. ATP + Hexadecanoic acid + CoA <=> AMP + Palmitoyl-CoA + Diphosphate (R01280, EC 6.2.1.3). Catalysed by long-chain-fatty-acid---CoA ligase: MUA21_13055.
- Glutaryl-CoA => Crotonoyl-CoA. Glutaryl-CoA + FAD <=> FADH2 + Crotonoyl-CoA + CO2 (R02487, EC 1.3.8.6). Catalysed by glutaryl-CoA dehydrogenase: MUA21_13050.
- Aldehyde <=> Fatty acid. Aldehyde + NAD+ + H2O <=> Fatty acid + NADH + H+ (R00631, EC 1.2.1.3). Catalysed by aldehyde dehydrogenase (NAD+): MUA21_08865, MUA21_11800.

Modules complete in this genome:
- beta-Oxidation, acyl-CoA synthesis (M00086)
